Organism: Mus musculus (translated from human by orthology)
Evidence: text mining, prediction, high-throughput screens or automatic expansion of pathway diagrams; not curated as such by hand

Text-mined or predicted regulation:
1. Transcription factors without a cited paper, each regulates transcription of [this gene product]: Arid2, Mbd3, Thap1 [ReMap, DoRothEA confidence D]; Atf3, Ccnt2, Cebpb, Chd2, E2f1, E2f6, Ebf1, Ep300, Fos, Fosl2, Foxa1, Foxa2, Gabpa, Gata1, Gata2, Gtf2b, Gtf2f1, Hdac2, Hdac8, Hey1, Hmgn3, Irf1, Junb, Jund, Maff, Mafk, Max, Mxi1, Myc, Nfe2, Nfya, Nfyb, Nrf1, Rfx5, Rxra, Setdb1, Sin3a, Smc3, Sp1, Sp2, Spi1, Srf, Stat1, Taf7, Tal1, Tbp, Trim28, Usf1, Usf2, Yy1, Zbtb7a, Zeb1 [ENCODE-distal]; Cebpa, Esr1, Mitf [PAZAR, DoRothEA confidence D]; Ctcf [ENCODE-distal, ENCODE-proximal, PAZAR, DoRothEA confidence D]; E2f4, Egr1, Ets1, Hnf4a [ENCODE-distal, PAZAR, DoRothEA confidence D]; Rad21 [ENCODE-distal, ENCODE-proximal]

Target: Notum
Identifier: Q8R116
Protein name: Palmitoleoyl-protein carboxylesterase NOTUM